N-acetylneuraminate degradation in Capnocytophaga canimorsus Cc5

Class: Amino-sugar metabolism. Proteins placed by automatic annotation (unreviewed entries).

Sub-pathway: D-fructose 6-phosphate from N-acetylneuraminate
Step 5 of 5: glucosamine-6-phosphate deaminase (EC 3.5.99.6). Genes: nagB (Ccan_11150, F9YVR7)
  alpha-D-glucosamine 6-phosphate + H2O = beta-D-fructose 6-phosphate + NH4(+) [RHEA:12172]
